Protein modification > methylation
Asparagus officinalis, MapMan bin assignment (PLAZA 5.0)

Identifier: 18.10
Parent bin: Protein modification
Child terms with annotated genes: Protein modification > methylation > glutamate O-carboxy-methyltransferase (1); Protein modification > methylation > type-I arginine N-methyltransferase (PRMT10) (1); Protein modification > methylation > type-II arginine N-methyltransferase (PRMT7) (1); Protein modification > methylation > protein-S-isoprenylcysteine O-carboxy-methyltransferase (2)

Protein modification > methylation > glutamate O-carboxy-methyltransferase (1):
- evm.TU.AsparagusV1_01.1900.V1.1

Protein modification > methylation > type-I arginine N-methyltransferase (PRMT10) (1):
- evm.TU.AsparagusV1_01.2429.V1.1

Protein modification > methylation > type-II arginine N-methyltransferase (PRMT7) (1):
evm.TU.AsparagusV1_01.1415.V1.1

Protein modification > methylation > protein-S-isoprenylcysteine O-carboxy-methyltransferase (2):
evm.TU.AsparagusV1_05.2445.V1.1, evm.TU.AsparagusV1_05.2140.V1.1
